Protein processing in endoplasmic reticulum - Dendrobium catenatum
KEGG pathway dct04141
Organism: Dendrobium catenatum (Eukaryotes > Plants > Monocots > Orchid family)
Derived from the reference map by orthology, which does not show that the pathway is active here.
Class: Genetic Information Processing > Folding, sorting and degradation

The endoplasmic reticulum (ER) is a subcellular organelle where proteins are folded with the help of lumenal chaperones. Newly synthesized peptides enter the ER via the sec61 pore and are glycosylated. Correctly folded proteins are packaged into transport vesicles that shuttle them to the Golgi complex. Misfolded proteins are retained within the ER lumen in complex with molecular chaperones. Proteins that are terminally misfolded bind to BiP and are directed toward degradation through the proteasome in a process called ER-associated degradation (ERAD). Accumulation of misfolded proteins in the ER causes ER stress and activates a signaling pathway called the unfolded protein response (UPR). In certain severe situations, however, the protective mechanisms activated by the UPR are not sufficient to restore normal ER function and cells die by apoptosis.

[Interactions and regulation (reference wiring, genes placed by orthology)]
- 110104877 [SEC13]/110109709 [SEC31] binds 110115411 [SEC23] group (110115411 [SEC23], 110100629 [SEC23], 110108191 [SEC23], 110115985 [SEC23], 110094160 [SEC24], 110092476 [SEC24]) and 110101627 [SAR1] group (110101627 [SAR1], 110113225 [SAR1], 110107455 [SAR1], 110100850 [SAR1]).
- 110109317 [PREB]/110093008 [PREB]/110113954 [PREB] activates 110101627 [SAR1] group.
- 110102653 [ERO1L] activates 110098634 [PDIA1] group (110098634 [PDIA1], 110113238 [PDIA1], 110107459 [PDIA1], 110106848 [PDIA1], 110100267 [PDIA6], 110110765 [PDIA6]).
- 110105524 [BCAP31]/110107910 [BCAP31] binds the complex of 110104319 [SSR1]/110107377 [SSR2] + 110103292 [SEC61A] group (110103292 [SEC61A], 110114962 [SEC61A], 114579935 [SEC61A], 110101651 [SEC61B], 110097969 [SEC61B], 110113894 [SEC61B], 110108514 [SEC61B], 110099017 [SEC61G], 110111886 [SEC61G], 114579093 [SEC61G]).
- 110103434 [UBXN1_4] group (110103434 [UBXN1_4], 110114811 [UBXN1_4], 110098165 [UBXN6], 110094272 [NSFL1C]) binds 110111119 [VCP]/110094823 [VCP]/110095672 [VCP].
- 110109458 [NPLOC4] binds 110111119 [VCP]/110094823 [VCP]/110095672 [VCP] and 110101430 [UFD1].

[Genes]
- 110103292: protein transport protein Sec61 subunit alpha [K10956]
- 110114962: protein transport protein Sec61 subunit alpha [K10956]
- 114579935: preprotein translocase subunit SCY1, chloroplastic-like [K10956]
- 110101651: protein transport protein Sec61 subunit beta-like [K09481]
- 110097969: protein transport protein Sec61 subunit beta [K09481]
- 110113894: protein transport protein Sec61 subunit beta-like [K09481]
- 110108514: protein transport protein Sec61 subunit beta-like [K09481]
- 110099017: protein transport protein Sec61 subunit gamma-1 [K07342]
- 110111886: protein transport protein Sec61 subunit gamma-1-like [K07342]
- 114579093: protein transport protein Sec61 subunit gamma-1-like [K07342]
- 110111045: uncharacterized protein LOC110111045 [K12275]
- 110100445: uncharacterized protein LOC110100445 isoform X1 [K12275]
- 110112713: dnaJ protein ERDJ2 [K09540]
- 110094962: dolichyl-diphosphooligosaccharide--protein glycosyltransferase subunit 1B [K12666]
- 110115233: dolichyl-diphosphooligosaccharide--protein glycosyltransferase subunit 1A isoform X1 [K12666]
- 110112565: dolichyl-diphosphooligosaccharide--protein glycosyltransferase subunit 2 [K12667]
- 110112853: dolichyl-diphosphooligosaccharide--protein glycosyltransferase subunit DAD1 [K12668]
- 110106534: dolichyl-diphosphooligosaccharide--protein glycosyltransferase 48 kDa subunit [K12670]
- 110095442: dolichyl-diphosphooligosaccharide--protein glycosyltransferase 48 kDa subunit-like [K12670]
- 110103777: dolichyl-diphosphooligosaccharide--protein glycosyltransferase subunit STT3B [K07151; EC 2.4.99.18]
- 110109851: dolichyl-diphosphooligosaccharide--protein glycosyltransferase subunit STT3A [K07151; EC 2.4.99.18]
- 110093649: probable dolichyl-diphosphooligosaccharide--protein glycosyltransferase subunit 3 [K19478]
- 110096309: putative oligosaccharyltransferase complex subunit CG9662 [K26501]
- 110096310: putative oligosaccharyltransferase complex subunit CG9662 [K26501]
- 110115435: transmembrane protein 258 [K26502]
- 110097965: mannosyl-oligosaccharide glucosidase GCS1 [K01228; EC 3.2.1.106]
- 110106101: heat shock 70 kDa protein 17 [K09486]
- 110114354: luminal-binding protein 4 [K09490; EC 5.6.1.10]
- 110115161: luminal-binding protein 4 [K09490; EC 5.6.1.10]
- 110105003: dnaJ protein ERDJ3B [K09517]
- 110103478: dnaJ protein P58IPK homolog B [K09523]
- 110107958: heat shock protein 90-5, chloroplastic [K09487]
- 110102087: endoplasmin homolog [K09487]
- 110098150: heat shock protein 90-6, mitochondrial [K09487]
- 110097728: probable glucan 1,3-alpha-glucosidase [K05546; EC 3.2.1.207]
- 110111441: glucosidase 2 subunit beta [K08288]
- 110112085: calnexin homolog 1-like [K08054]
- 110111823: calnexin homolog 1-like [K08054]
- 110104989: calreticulin [K08057]
- 110096951: calreticulin-3-like [K08057]
- 110101117: calreticulin [K08057]
- 110113980: calreticulin-3-like isoform X1 [K08057]
- 110110129: mannosyl-oligosaccharide 1,2-alpha-mannosidase MNS1 [K01230; EC 3.2.1.113]
- 110116511: mannosyl-oligosaccharide 1,2-alpha-mannosidase MNS3 [K23741; EC 3.2.1.209]
- 110109317: SEC12-like protein 1 isoform X1 [K14003]
- 110093008: SEC12-like protein 2 [K14003]
- 110113954: SEC12-like protein 2 [K14003]
- 110101627: GTP-binding protein SAR1A [K07953; EC 3.6.5.-]
- 110113225: GTP-binding protein SAR1A-like [K07953; EC 3.6.5.-]
- 110107455: GTP-binding protein SAR1 [K07953; EC 3.6.5.-]
- 110100850: GTP-binding protein SAR1A [K07953; EC 3.6.5.-]
- 110104877: protein transport protein SEC13 homolog B [K14004]
- 110109709: protein transport protein SEC31 homolog B [K14005]
- 110115411: protein transport protein SEC23 [K14006]
- 110100629: protein transport protein SEC23-like [K14006]
- 110108191: protein transport protein sec23-1 [K14006]
- 110115985: protein transport protein SEC23-like [K14006]
- 110094160: protein transport protein Sec24-like At3g07100 [K14007]
- 110092476: protein transport protein Sec24-like CEF [K14007]
- 110096211: UDP-glucose:glycoprotein glucosyltransferase [K11718; EC 2.4.1.-]
- 110092410: alpha-mannosidase I MNS5 isoform X1 [K10084]
- 110099422: alpha-mannosidase I MNS4 [K10085]
- 110098634: protein disulfide isomerase-like 5-2 [K09580; EC 5.3.4.1]
- 110113238: protein disulfide isomerase-like 1-4 [K09580; EC 5.3.4.1]
- 110107459: protein disulfide isomerase-like 5-2 [K09580; EC 5.3.4.1]
- 110106848: protein disulfide isomerase-like 1-5 [K09580; EC 5.3.4.1]
- 110100267: protein disulfide isomerase-like 2-3 [K09584; EC 5.3.4.1]
- 110110765: protein disulfide isomerase-like 2-2 [K09584; EC 5.3.4.1]
- 110102653: endoplasmic reticulum oxidoreductin-1 [K10950; EC 1.8.4.-]
- 110091853: protein OS-9 homolog [K10088]
- 110094079: protein OS-9 homolog [K10088]
- 110104319: translocon-associated protein subunit alpha [K13249]
- 110107377: translocon-associated protein subunit beta [K13250]
- 110105524: B-cell receptor-associated protein 31 [K14009]
- 110107910: uncharacterized protein LOC110107910 [K14009]
- 110114414: derlin-2 [K13989]
- 110093823: derlin-1.1 isoform X2 [K13989]
- 110104051: derlin-2.2 isoform X1 [K13989]
- 110095993: derlin-1 [K13989]
- 110103434: UBX domain-containing protein 1 isoform X1 [K24348]
- 110114811: plant UBX domain-containing protein 11 [K24348]
- 110098165: plant UBX domain-containing protein 2 [K14011]
- 110094272: plant UBX domain-containing protein 4 [K14012]
- 110111119: cell division cycle protein 48 homolog [K13525]
- 110094823: cell division cycle protein 48 homolog [K13525]
- 110095672: cell division cycle protein 48 homolog [K13525]
- 110109458: NPL4-like protein 2 [K14015]
- 110101430: ubiquitin fusion degradation protein 1 homolog isoform X2 [K14016]
- 110114126: heat shock cognate 70 kDa protein [K03283]
- 110105867: stromal 70 kDa heat shock-related protein, chloroplastic [K03283]
- 110108419: heat shock cognate 70 kDa protein 2 [K03283]
- 110109555: stromal 70 kDa heat shock-related protein, chloroplastic [K03283]
- 110115835: heat shock cognate 70 kDa protein 2 [K03283]
- 110099937: heat shock cognate 70 kDa protein 2 [K03283]
- 110113565: heat shock 70 kDa protein 3-like [K03283]
- 110113566: heat shock 70 kDa protein 3-like [K03283]
- 110113571: ribosome-associated molecular chaperone SSB1-like [K03283]
- 110113572: heat shock cognate 70 kDa protein 2-like [K03283]
- 110113589: endoplasmic reticulum chaperone BiP [K03283]
- 110104011: heat shock 70 kDa protein-like [K03283]
- 110100352: heat shock 70 kDa protein-like [K03283]
- 110102996: heat shock 70 kDa protein-like [K03283]
- 110099369: dnaJ protein homolog [K09503]
- 110106775: dnaJ protein homolog [K09503]
- 110105139: dnaJ protein homolog [K09503]
- 110106782: dnaJ protein homolog [K09503]
- 110111171: chaperone protein dnaJ A6 [K09503]
- 110114284: dnaJ protein homolog 2-like isoform X1 [K09503]
- 110101883: chaperone protein dnaJ 49-like [K09518]
- 110115994: chaperone protein dnaJ 49-like [K09518]
- 110109550: heat shock protein 81-1 [K04079]
- 110092928: heat shock protein 81-1-like [K04079]
- 110106247: heat shock protein 83 [K04079]
- 110096129: uncharacterized protein LOC110096129 [K09562]
- 110102355: hsp70 nucleotide exchange factor FES1 [K09562]
- 110103935: 16.0 kDa heat shock protein, peroxisomal [K13993]
- 110105947: 16.9 kDa class I heat shock protein 1 [K13993]
- 110097211: 17.4 kDa class III heat shock protein [K13993]
- 110108306: small heat shock protein, chloroplastic [K13993]
- 110102944: 26.7 kDa heat shock protein, chloroplastic [K13993]
- 110105952: 18.1 kDa class I heat shock protein-like [K13993]
- 110105957: 16.9 kDa class I heat shock protein 1-like [K13993]
- 110105958: 16.9 kDa class I heat shock protein 1-like [K13993]
- 110112031: class I heat shock protein [K13993]
- 110096980: 22.0 kDa class IV heat shock protein [K13993]
- 110096982: 17.3 kDa class I heat shock protein-like [K13993]
- 110109325: small heat shock protein, chloroplastic-like [K13993]
- 110093652: 15.4 kDa class V heat shock protein [K13993]
- 110113868: 17.9 kDa class I heat shock protein [K13993]
- 110099135: 18.1 kDa class I heat shock protein-like [K13993]
- 110115375: 17.1 kDa class II heat shock protein [K13993]
- 110115378: 17.1 kDa class II heat shock protein [K13993]
- 110115382: 17.1 kDa class II heat shock protein [K13993]
- 110115383: 17.3 kDa class II heat shock protein-like [K13993]
- 110115386: 17.0 kDa class II heat shock protein [K13993]
- 110098472: 17.6 kDa class I heat shock protein-like [K13993]
- 114579086: 18.1 kDa class I heat shock protein-like [K13993]
- 114580949: class I heat shock protein-like [K13993]
- 110104054: ubiquitin thioesterase OTU1 [K13719; EC 3.1.2.-]
- 110103848: phospholipase A-2-activating protein [K14018]
- 110101012: ubiquitin receptor RAD23d [K10839]
- 110103074: ubiquitin receptor RAD23b [K10839]
- 110093320: ubiquitin receptor RAD23d isoform X1 [K10839]
- 110094636: ubiquitin domain-containing protein DSK2b [K04523]
- 110097705: ubiquitin domain-containing protein DSK2b isoform X1 [K04523]
- 110096158: peptide-N(4)-(N-acetyl-beta- glucosaminyl)asparagine amidase [K01456; EC 3.5.1.52]
- 110094162: ataxin-3 homolog [K11863; EC 3.4.22.-]
- 110103546: probable ubiquitin conjugation factor E4 [K10597; EC 2.3.2.27]
- 110103043: eukaryotic translation initiation factor 2 subunit alpha homolog [K03237]
- 110095889: subtilisin-like protease SBT6.1 [K08653; EC 3.4.21.112]
- 110105666: membrane-bound transcription factor site-2 protease homolog isoform X1 [K07765; EC 3.4.24.85]
- 110114002: serine/threonine-protein kinase/endoribonuclease IRE1a isoform X1 [K08852; EC 2.7.11.1, 3.1.26.-]
- 110115962: probable E3 ubiquitin ligase SUD1 [K10661; EC 2.3.2.27]
- 110105314: ubiquitin-conjugating enzyme E2 32 [K10578; EC 2.3.2.23]
- 110094627: ubiquitin-conjugating enzyme E2 34 [K04554; EC 2.3.2.23]
- 110097759: ubiquitin-conjugating enzyme E2 7 [K10575; EC 2.3.2.23]
- 110100239: ubiquitin-conjugating enzyme E2 7-like [K10575; EC 2.3.2.23]
- 110111678: ERAD-associated E3 ubiquitin-protein ligase HRD1 isoform X1 [K10601; EC 2.3.2.27]
- 110115171: uncharacterized protein LOC110115171 [K10666; EC 2.3.2.27]
- 110115185: E3 ubiquitin-protein ligase RMA3 [K10666; EC 2.3.2.27]
- 110111621: E3 ubiquitin-protein ligase RMA1H1 [K10666; EC 2.3.2.27]
- 110115677: E3 ubiquitin-protein ligase RNF5 [K10666; EC 2.3.2.27]
- 110101022: ERAD-associated E3 ubiquitin-protein ligase component HRD3 [K14026]
- 110094867: E3 ubiquitin protein ligase RIN3 [K10636; EC 2.3.2.36]
- 110111279: E3 ubiquitin protein ligase RIN2 isoform X1 [K10636; EC 2.3.2.36]
- 110109978: E3 ubiquitin-protein ligase CHIP isoform X1 [K09561; EC 2.3.2.27]
- 110097856: E3 ubiquitin-protein ligase CHIP [K09561; EC 2.3.2.27]
- 110104561: ubiquitin-conjugating enzyme E2 8-like isoform X1 [K06689; EC 2.3.2.23]
- 110113067: ubiquitin-conjugating enzyme E2-17 kDa [K06689; EC 2.3.2.23]
- 110108893: ubiquitin-conjugating enzyme E2 28 isoform X1 [K06689; EC 2.3.2.23]
- 110109697: ubiquitin-conjugating enzyme E2-17 kDa [K06689; EC 2.3.2.23]
- 110102112: ubiquitin-conjugating enzyme E2 8-like [K06689; EC 2.3.2.23]
- 110108427: ubiquitin-conjugating enzyme E2 10-like [K06689; EC 2.3.2.23]
- 110103238: ubiquitin-conjugating enzyme E2 11 [K06689; EC 2.3.2.23]
- 110099490: ubiquitin-conjugating enzyme E2-17 kDa [K06689; EC 2.3.2.23]
- 110096839: ubiquitin-conjugating enzyme E2-17 kDa-like [K06689; EC 2.3.2.23]
- 110116760: ubiquitin-conjugating enzyme E2 28 isoform X1 [K06689; EC 2.3.2.23]
- 110096489: RING-box protein 1a-like [K03868; EC 2.3.2.32]
- 110100420: RING-box protein 1a [K03868; EC 2.3.2.32]
- 110116436: cullin-1 [K03347]
- 110109583: SKP1-like protein 1B [K03094]
- 110115509: SKP1-like protein 1 [K03094]
- 110106066: SKP1-like protein 1 [K03094]
- 110112839: SKP1-like protein 1B [K03094]
- 110112188: SKP1-like protein 1 [K03094]
- 114579870: SKP1-like protein 4 [K03094]
